# Riboflavin metabolism - Cellulomonas flavigena
KEGG pathway cfl00740
Organism: Cellulomonas flavigena (Prokaryotes > Bacteria > Actinomycetota > Cellulomonas)
Genes are placed on KEGG's reference pathway by orthology. The organism may not use every step.
Class: Metabolism > Metabolism of cofactors and vitamins

Riboflavin biosynthesis, plants and bacteria, GTP => riboflavin/FMN/FAD (module M00125, partly present)
1. GTP => 2,5-Diamino-6-(5-phospho-D-ribosylamino)pyrimidin-4(3H)-one. GTP + 4 H2O <=> Formate + 2,5-Diamino-6-(5-phospho-D-ribosylamino)pyrimidin-4(3H)-one + 2 Orthophosphate (R00425, EC 3.5.4.25). Catalysed by 3,4-dihydroxy 2-butanone 4-phosphate synthase / GTP cyclohydrolase II: Cfla_1860.
2. 2,5-Diamino-6-(5-phospho-D-ribosylamino)pyrimidin-4(3H)-one => 5-Amino-6-(5'-phosphoribosylamino)uracil. 2,5-Diamino-6-(5-phospho-D-ribosylamino)pyrimidin-4(3H)-one + H2O <=> 5-Amino-6-(5'-phosphoribosylamino)uracil + Ammonia (R03459, EC 3.5.4.26). Catalysed by diaminohydroxyphosphoribosylaminopyrimidine deaminase / 5-amino-6-(5-phosphoribosylamino)uracil reductase: Cfla_1858.
3. 5-Amino-6-(5'-phosphoribosylamino)uracil => 5-Amino-6-(5'-phospho-D-ribitylamino)uracil. 5-Amino-6-(5'-phospho-D-ribitylamino)uracil + NADP+ <=> 5-Amino-6-(5'-phosphoribosylamino)uracil + NADPH + H+ (R03458, EC 1.1.1.193). Catalysed by diaminohydroxyphosphoribosylaminopyrimidine deaminase / 5-amino-6-(5-phosphoribosylamino)uracil reductase: Cfla_1858.
4. 5-Amino-6-(5'-phospho-D-ribitylamino)uracil => 5-Amino-6-(1-D-ribitylamino)uracil. Reaction R07280. No gene is listed for this step.
5. New starting compound: D-Ribulose 5-phosphate => L-3,4-Dihydroxybutan-2-one 4-phosphate. D-Ribulose 5-phosphate <=> L-3,4-Dihydroxybutan-2-one 4-phosphate + Formate (R07281, EC 4.1.99.12). Catalysed by 3,4-dihydroxy 2-butanone 4-phosphate synthase / GTP cyclohydrolase II: Cfla_1860.
6. 5-Amino-6-(1-D-ribitylamino)uracil + L-3,4-Dihydroxybutan-2-one 4-phosphate => 6,7-Dimethyl-8-(D-ribityl)lumazine. 5-Amino-6-(1-D-ribitylamino)uracil + L-3,4-Dihydroxybutan-2-one 4-phosphate <=> 6,7-Dimethyl-8-(D-ribityl)lumazine + 2 H2O + Orthophosphate (R04457, EC 2.5.1.78). Catalysed by 6,7-dimethyl-8-ribityllumazine synthase: Cfla_1861.
7. 6,7-Dimethyl-8-(D-ribityl)lumazine => Riboflavin. 2 6,7-Dimethyl-8-(D-ribityl)lumazine <=> Riboflavin + 5-Amino-6-(1-D-ribitylamino)uracil (R00066, EC 2.5.1.9). Catalysed by riboflavin synthase: Cfla_1859.
8. Riboflavin => FMN. ATP + Riboflavin <=> ADP + FMN (R00549, EC 2.7.1.26). Catalysed by riboflavin kinase / FMN adenylyltransferase: Cfla_1516.
9. FMN => FAD. ATP + FMN <=> Diphosphate + FAD (R00161, EC 2.7.7.2). Catalysed by riboflavin kinase / FMN adenylyltransferase: Cfla_1516.

Further reactions
  FMN => Reduced FMN. Reduced FMN + NADP+ <=> FMN + NADPH + H+ (R05706, EC 1.5.1.38). Catalysed by FMN reductase: Cfla_2830, Cfla_2918.
  Dimethylallyl diphosphate => Dimethylallyl phosphate. Dimethylallyl diphosphate + H2O <=> Dimethylallyl phosphate + Orthophosphate (R12896, EC 3.6.1.-). Catalysed by ADP-ribose diphosphatase: Cfla_3598.
  Prenol => Dimethylallyl phosphate. Prenol + ATP <=> Dimethylallyl phosphate + ADP (R12897, EC 2.7.1.-). Catalysed by hydroxyethylthiazole kinase: Cfla_1634.
